Glycine, serine, alanine, and threonine metabolism in Thermoactinospora rubra YIM 77501
Subsystem of EMBL GEMs Thermoactinospora rubra YIM 77501, a genome-scale metabolic model of Thermoactinospora rubra YIM 77501. It holds 4 reactions and 5 genes.
The model file names no subsystems; reactions are grouped by the subsystem or pathway that their identifiers have in BiGG, VMH, KEGG or MetaCyc, so a group may be only a fragment of its pathway.

1. Glycine C acetyltransferase  irreversible (GLYATi), EC 2.3.1.37
   L-2-Amino-3-oxobutanoate + CoA → Acetyl-CoA + Glycine  (cytosol)
   Genes: WP_084964518.1

2. HSDx, EC 1.1.1.3
   L-Homoserine + NAD+ ⇌ L-Aspartate 4-semialdehyde + H+ + NADH  (cytosol)
   Genes: WP_084960859.1

3. L-allo-Threonine Aldolase (THRA2i), EC 4.1.2.5
   L-Allo-threonine → Acetaldehyde + Glycine  (cytosol)
   Genes: WP_084962641.1 or WP_084964066.1

4. Threonine aldolase (THRAi), EC 4.1.2.5
   L-Threonine → Acetaldehyde + Glycine  (cytosol)
   Genes: WP_084957846.1 or WP_084962641.1 or WP_084964066.1

Genes: WP_084964518.1, WP_084960859.1, WP_084962641.1, WP_084964066.1, WP_084957846.1